EMBL GEMs Novosphingobium nitrogenifigens DSM 19370: Pyruvate metabolism
Organism: Novosphingobium nitrogenifigens DSM 19370
11 reactions and 11 genes.
The model file names no subsystems; reactions are grouped by the subsystem or pathway that their identifiers have in BiGG, VMH, KEGG or MetaCyc, so a group may be only a fragment of its pathway.

1. Acetate kinase (ACKr), EC 2.7.2.15
   Acetate + ATP <-> Acetyl phosphate + ADP  (cytosol)
   Genes: WP_008068367.1

2. Phosphotransacetylase (PTAr), EC 2.3.1.8
   Acetyl-CoA + Phosphate <-> Acetyl phosphate + Coenzyme A  (cytosol)
   Genes: WP_008068365.1

3. Acetyl-CoA synthetase (ACS), EC 6.2.1.1
   Acetate + ATP + Coenzyme A -> Acetyl-CoA + AMP + Diphosphate  (cytosol)
   Genes: WP_026167096.1

4. Acetaldehyde dehydrogenase (acetylating) (ACALD), EC 1.2.1.10
   Acetaldehyde + Coenzyme A + Nicotinamide adenine dinucleotide <-> Acetyl-CoA + H+ + Nicotinamide adenine dinucleotide - reduced  (cytosol)
   Genes: WP_018075636.1

5. Succinyl-CoA:acetate CoA transferase (SUCOAACTr), EC 2.8.3.18
   Acetate + Succinyl-CoA <-> Acetyl-CoA + Succinate  (cytosol)
   Genes: WP_008070216.1

6. Aldose reductase (acetol) (ALR3)
   Acetol + H+ + Nicotinamide adenine dinucleotide phosphate - reduced -> (S)-Propane-1,2-diol + Nicotinamide adenine dinucleotide phosphate  (cytosol)

7. D-Lactaldehyde NAD+ oxidoreductase (glutathione-formylating) (LALDO)
   Reduced glutathione + D-Lactaldehyde + Nicotinamide adenine dinucleotide <-> H+ + (R)-S-Lactoylglutathione + Nicotinamide adenine dinucleotide - reduced  (cytosol)
   Genes: WP_008070642.1 or WP_018075450.1

8. D-lactate dehydrogenase (LDH_D), EC 1.1.1.28
   D-Lactate + Nicotinamide adenine dinucleotide <-> H+ + Nicotinamide adenine dinucleotide - reduced + Pyruvate  (cytosol)
   Genes: WP_008069082.1

9. Oxaloacetate decarboxylase (OAADC), EC 4.1.1.3
   H+ + Oxaloacetate -> CO2 + Pyruvate  (cytosol)
   Genes: WP_008065529.1

10. Alcohol dehydrogenase  reverse rxn  acetaldehyde   ethanol (ALCD2ir), EC 1.1.1.71
   Acetaldehyde + H+ + Nicotinamide adenine dinucleotide - reduced -> Ethanol + Nicotinamide adenine dinucleotide  (cytosol)
   Genes: WP_008065400.1

11. Alcohol dehydrogenase (ethanol) (ALCD2x), EC 1.1.1.71
   Ethanol + Nicotinamide adenine dinucleotide <-> Acetaldehyde + H+ + Nicotinamide adenine dinucleotide - reduced  (cytosol)
   Genes: WP_008065400.1 or WP_008069005.1 or WP_018075450.1